# Intestinal immune network for IgA production - Platalea leucorodia (Eurasian spoonbill)
KEGG pathway plec04672
Organism: Platalea leucorodia (Eurasian spoonbill) (Eukaryotes > Animals > Birds > Pelecaniformes)
The steps and any description are KEGG's general ones. This genome's genes are matched to them by orthology.
Only part of this genome's gene assignments is listed here.
Class: Organismal Systems > Immune system

The intestine is the largest lymphoid tissue in the body. One striking feature of intestinal immunity is its ability to generate great amounts of noninflammatory immunoglobulin A (IgA) antibodies that serve as the first line of defense against microorganisms. The basic map of IgA production includes induction of mucosal B cells in the Peyer's patches, circulation through the bloodstream and homing to intestinal mucosa of IgA-commited plasma cells, and local antibody production for export across the intestinal membranes. Multiple cytokines, including TGF-{beta}, IL-10, IL-4, IL-5, and IL-6, are required to promote IgA class switching and terminal differentiation process of the B cells. Secreted IgA promotes immune exclusion by entrapping dietary antigens and microorganisms in the mucus and functions for neutralization of toxins and pathogenic microbes.

Genes:
* MAP3K14 (309600021): mitogen-activated protein kinase kinase kinase 14 [K04466; EC 2.7.11.25]
* TNFRSF13C (309590240): tumor necrosis factor receptor superfamily member 13C [K05151]
* TNFRSF17 (309590416): tumor necrosis factor receptor superfamily member 17 [K05153]
* IL6 (309588579): interleukin 6 [K05405]
* ITGA4 (309591051): integrin alpha 4 [K06483]
* ICOS (309591234): inducible T-cell co-stimulator [K06713]
